Selenocysteinyl-tRNA(Sec) biosynthesis in Jeotgalicoccus saudimassiliensis

Class: Aminoacyl-tRNA biosynthesis. Proteins placed by automatic annotation (unreviewed entries).

Sub-pathway: L-seryl-tRNA(Sec) from L-serine and tRNA(Sec)
Step 1 of 1: serine--tRNA ligase (EC 6.1.1.11). Genes: serS (BN1048_01643, A0A078M7F5)
  tRNA(Ser) + L-serine + ATP = L-seryl-tRNA(Ser) + AMP + diphosphate + H(+) [RHEA:12292]
  tRNA(Sec) + L-serine + ATP = L-seryl-tRNA(Sec) + AMP + diphosphate + H(+) [RHEA:42580]
